Phytohormone action > salicylic acid > perception and signal transduction > receptor protein (NPR3/4)
Acer truncatum, MapMan bin assignment (PLAZA 5.0)

Identifier: 11.8.2.1
Parent bin: Phytohormone action > salicylic acid > perception and signal transduction

Genes assigned to this bin (1):
- Atru.chr10.591
